Nucleocytoplasmic transport - Metallosphaera hakonensis JCM 8857 = DSM 7519
KEGG pathway mhk03013
Organism: Metallosphaera hakonensis JCM 8857 = DSM 7519 (Prokaryotes > Archaea > Thermoproteota > Metallosphaera)
Derived from the reference map by orthology, which does not show that the pathway is active here.
Class: Genetic Information Processing > Translation

Genes:
* DFR87_02940: elongation factor 1-alpha [K03231]
* tuf (DFR87_07180): translation elongation factor EF-1 subunit alpha [K03231]
* DFR87_03040: NMD protein affecting ribosome stability and mRNA decay [K07562]
